IMP biosynthesis via de novo pathway in Cupriavidus gilardii J11

Class: Purine metabolism. Proteins placed by automatic annotation (unreviewed entries).

Sub-pathway: IMP from 5-formamido-1-(5-phospho-D-ribosyl)imidazole-4-carboxamide
Step 1 of 1: IMP cyclohydrolase (EC 3.5.4.10); phosphoribosylaminoimidazolecarboxamide formyltransferase (EC 2.1.2.3). Genes: purH (L602_000300001830, A0A562BFS7)
  IMP + H2O = 5-formamido-1-(5-phospho-D-ribosyl)imidazole-4-carboxamide [RHEA:18445]
  (6R)-10-formyltetrahydrofolate + 5-amino-1-(5-phospho-beta-D-ribosyl)imidazole-4-carboxamide = 5-formamido-1-(5-phospho-D-ribosyl)imidazole-4-carboxamide + (6S)-5,6,7,8-tetrahydrofolate [RHEA:22192]

Sub-pathway: N(1)-(5-phospho-D-ribosyl)glycinamide from 5-phospho-alpha-D-ribose 1-diphosphate
Step 1 of 2: amidophosphoribosyltransferase (EC 2.4.2.14). Genes: purF (L602_000100000180, A0A562BV75)
  5-phospho-beta-D-ribosylamine + L-glutamate + diphosphate = 5-phospho-alpha-D-ribose 1-diphosphate + L-glutamine + H2O [RHEA:14905]
Step 2 of 2: phosphoribosylamine--glycine ligase (EC 6.3.4.13). Genes: purD (L602_000700000970, A0A562B275)
  5-phospho-beta-D-ribosylamine + glycine + ATP = N(1)-(5-phospho-beta-D-ribosyl)glycinamide + ADP + phosphate + H(+) [RHEA:17453]

Sub-pathway: N(2)-formyl-N(1)-(5-phospho-D-ribosyl)glycinamide from N(1)-(5-phospho-D-ribosyl)glycinamide (10-formyl THF route)
Step 1 of 1: phosphoribosylglycinamide formyltransferase 1 (EC 2.1.2.2). Genes: purN (L602_002300000660, A0A562BKV6)
  N(1)-(5-phospho-beta-D-ribosyl)glycinamide + (6R)-10-formyltetrahydrofolate = N(2)-formyl-N(1)-(5-phospho-beta-D-ribosyl)glycinamide + (6S)-5,6,7,8-tetrahydrofolate + H(+) [RHEA:15053]

Sub-pathway: N(2)-formyl-N(1)-(5-phospho-D-ribosyl)glycinamide from N(1)-(5-phospho-D-ribosyl)glycinamide (formate route)
Step 1 of 1: phosphoribosylglycinamide formyltransferase 2 (EC 6.3.1.21). Genes: purT (L602_001200000860, A0A562BUX3)
  N(1)-(5-phospho-beta-D-ribosyl)glycinamide + formate + ATP = N(2)-formyl-N(1)-(5-phospho-beta-D-ribosyl)glycinamide + ADP + phosphate + H(+) [RHEA:24829]

Sub-pathway: 5-amino-1-(5-phospho-D-ribosyl)imidazole from N(2)-formyl-N(1)-(5-phospho-D-ribosyl)glycinamide
Step 1 of 2: phosphoribosylformylglycinamidine synthase (EC 6.3.5.3). Genes: purL (L602_000500001550, A0A562B6A7)
  N(2)-formyl-N(1)-(5-phospho-beta-D-ribosyl)glycinamide + L-glutamine + ATP + H2O = 2-formamido-N(1)-(5-O-phospho-beta-D-ribosyl)acetamidine + L-glutamate + ADP + phosphate + H(+) [RHEA:17129]
Step 2 of 2: phosphoribosylformylglycinamidine cyclo-ligase (EC 6.3.3.1). Genes: purM (L602_002300000390, A0A562BLG5)
  2-formamido-N(1)-(5-O-phospho-beta-D-ribosyl)acetamidine + ATP = 5-amino-1-(5-phospho-beta-D-ribosyl)imidazole + ADP + phosphate + H(+) [RHEA:23032]

Sub-pathway: 5-amino-1-(5-phospho-D-ribosyl)imidazole-4-carboxylate from 5-amino-1-(5-phospho-D-ribosyl)imidazole (N5-CAIR route)
Step 1 of 2: 5-(carboxyamino)imidazole ribonucleotide synthase (EC 6.3.4.18). Genes: purK (L602_002800000670, A0A562BGK6)
  5-amino-1-(5-phospho-beta-D-ribosyl)imidazole + hydrogencarbonate + ATP = 5-carboxyamino-1-(5-phospho-D-ribosyl)imidazole + ADP + phosphate + 2 H(+) [RHEA:19317]
Step 2 of 2: 5-(carboxyamino)imidazole ribonucleotide mutase (EC 5.4.99.18). Genes: purE (L602_002800000660, A0A562BGB0)
  5-carboxyamino-1-(5-phospho-D-ribosyl)imidazole + H(+) = 5-amino-1-(5-phospho-D-ribosyl)imidazole-4-carboxylate [RHEA:13193]

Sub-pathway: 5-amino-1-(5-phospho-D-ribosyl)imidazole-4-carboxamide from 5-amino-1-(5-phospho-D-ribosyl)imidazole-4-carboxylate
Step 1 of 2: phosphoribosylaminoimidazolesuccinocarboxamide synthase (EC 6.3.2.6). Genes: purC (L602_002800000650, A0A562BGE6)
  5-amino-1-(5-phospho-D-ribosyl)imidazole-4-carboxylate + L-aspartate + ATP = (2S)-2-[5-amino-1-(5-phospho-beta-D-ribosyl)imidazole-4-carboxamido]succinate + ADP + phosphate + 2 H(+) [RHEA:22628]
Step 2 of 2: adenylosuccinate lyase (EC 4.3.2.2). Genes: L602_000900000080 (A0A562B0V2)
  N(6)-(1,2-dicarboxyethyl)-AMP = fumarate + AMP [RHEA:16853]
  (2S)-2-[5-amino-1-(5-phospho-beta-D-ribosyl)imidazole-4-carboxamido]succinate = 5-amino-1-(5-phospho-beta-D-ribosyl)imidazole-4-carboxamide + fumarate [RHEA:23920]

Sub-pathway: formate from 10-formyl-5,6,7,8-tetrahydrofolate
Step 1 of 1: formyltetrahydrofolate deformylase (EC 3.5.1.10). Genes: purU (L602_000200001260, A0A562BN61)
  (6R)-10-formyltetrahydrofolate + H2O = (6S)-5,6,7,8-tetrahydrofolate + formate + H(+) [RHEA:19833]
